Pathway: Exopolysaccharide biosynthesis - Cloacibacterium normanense
KEGG pathway cnr00543
Organism: Cloacibacterium normanense (Prokaryotes > Bacteria > Bacteroidota > Cloacibacterium)
Genes are placed on KEGG's reference pathway by orthology. The organism may not use every step.
Only part of this genome's gene assignments is listed here.
Class: Metabolism > Glycan biosynthesis and metabolism

[Genes]
* EB819_08515: serine acetyltransferase [K00640; EC 2.3.1.30]
